# Solute transport > porins > voltage-gated anion channel (VDAC)

Organism: Oryza sativa Japonica Group
Source: MapMan bin assignment (MapMan store resource 541)

Genes assigned to this bin (6):
LOC_Os09g19734, LOC4325576, LOC4331551, LOC4331978, LOC4327665, LOC4339446

Identifier: 24.4.1
Parent bin: Solute transport > porins
